Fatty acid beta-oxidation in Mycobacterium hiberniae

Class: Lipid metabolism. Proteins placed by automatic annotation (unreviewed entries).

Member: 3-hydroxyacyl-CoA dehydrogenase (EC 1.1.1.35). Genes: fadB (MHIB_02690, A0A7I7WZ73)
  a (3S)-3-hydroxyacyl-CoA + NAD(+) = a 3-oxoacyl-CoA + NADH + H(+) [RHEA:22432]
Other members. Genes: echA21 (MHIB_37190, A0A7I7X9J5)
